L-methionine biosynthesis via salvage pathway in Halomonas eurihalina

Class: Amino-acid biosynthesis. Proteins placed by automatic annotation (unreviewed entries).

Sub-pathway: S-methyl-5-thio-alpha-D-ribose 1-phosphate from S-methyl-5'-thioadenosine (hydrolase route)
Step 1 of 2: adenosylhomocysteine nucleosidase (EC 3.2.2.9); methylthioadenosine nucleosidase (EC 3.2.2.16). Genes: mtnN (FZZ93_00030, A0A5D9DC67)
  S-methyl-5'-thioadenosine + H2O = 5-(methylsulfanyl)-D-ribose + adenine [RHEA:13617]
  5'-deoxyadenosine + H2O = 5-deoxy-D-ribose + adenine [RHEA:29859]
  S-adenosyl-L-homocysteine + H2O = S-(5-deoxy-D-ribos-5-yl)-L-homocysteine + adenine [RHEA:17805]
